Glycolysis / Gluconeogenesis in Dactylosporangium aurantiacum NRRL B 8018
Subsystem of EMBL GEMs Dactylosporangium aurantiacum NRRL B 8018, a genome-scale metabolic model of Dactylosporangium aurantiacum NRRL B 8018. It holds 23 reactions and 39 genes.
The model file names no subsystems; reactions are grouped by the subsystem or pathway that their identifiers have in BiGG, VMH, KEGG or MetaCyc, so a group may be only a fragment of its pathway.

1. Alcohol dehydrogenase (ethanol, NADP), EC 1.1.1.1, 1.1.1.184, 1.1.1.2
   Ethanol + NADP+ <-> Acetaldehyde + H+ + NADPH  (cytosol)
   Genes: WP_033358226.1 or WP_081970971.1

2. Enolase, EC 4.2.1.11
   D-Glycerate 2-phosphate <-> H2O + Phosphoenolpyruvate  (cytosol)
   Genes: WP_033357579.1

3. Pyruvate kinase, EC 2.7.1.40
   ADP + H+ + Phosphoenolpyruvate -> ATP + Pyruvate  (cytosol)
   Genes: WP_033361432.1 or WP_081970799.1

4. Pyruvate dehydrogenase, EC 2.3.1.12
   CoA + NAD+ + Pyruvate -> Acetyl-CoA + CO2 + NADH  (cytosol)
   Genes: WP_033362450.1 and WP_033362490.1 and WP_033362553.1

5. Phosphoenolpyruvate synthase, EC 2.7.9.2
   ATP + H2O + Pyruvate -> AMP + 2 H+ + Phosphoenolpyruvate + Phosphate  (cytosol)
   Genes: WP_033360051.1

6. Glycine-cleavage complex, EC 1.8.1.4
   NAD+ + Dihydrolipolprotein -> H+ + NADH + Lipoylprotein  (cytosol)
   Genes: WP_033357355.1 and WP_033358354.1

7. Hexokinase (D-glucose:ATP), EC 2.7.1.2
   ATP + D-Glucose -> ADP + D-Glucose 6-phosphate + H+  (cytosol)
   Genes: WP_033362532.1 or WP_033364147.1 or WP_052386778.1 or WP_052387276.1 or WP_052388191.1

8. Glucose-6-phosphate isomerase, EC 5.3.1.9
   D-Glucose 6-phosphate <-> D-Fructose 6-phosphate  (cytosol)
   Genes: WP_033360337.1

9. Phosphofructokinase, EC 2.7.1.11
   ATP + D-Fructose 6-phosphate -> ADP + D-Fructose 1,6-bisphosphate + H+  (cytosol)
   Genes: WP_033361887.1

10. Fructose-bisphosphate aldolase, EC 4.1.2.13
   D-Fructose 1,6-bisphosphate <-> Dihydroxyacetone phosphate + Glyceraldehyde 3-phosphate  (cytosol)
   Genes: WP_033367188.1 or WP_033367278.1

11. Triose-phosphate isomerase, EC 5.3.1.1
   Dihydroxyacetone phosphate <-> Glyceraldehyde 3-phosphate  (cytosol)
   Genes: WP_033359743.1

12. Glyceraldehyde-3-phosphate dehydrogenase, EC 1.2.1.59
   Glyceraldehyde 3-phosphate + NAD+ + Phosphate <-> 3-Phospho-D-glyceroyl phosphate + H+ + NADH  (cytosol)
   Genes: WP_033359741.1 or WP_033364870.1

13. Glyceraldehyde-3-phosphate dehydrogenase (NAD(P)+) (phosphorylating), EC 1.2.1.59
   3-Phospho-D-glyceroyl phosphate + H+ + NADPH -> Glyceraldehyde 3-phosphate + NADP+ + Phosphate  (cytosol)
   Genes: WP_033364870.1

14. Phosphoglycerate kinase, EC 2.7.2.3
   3-Phospho-D-glycerate + ATP <-> 3-Phospho-D-glyceroyl phosphate + ADP  (cytosol)
   Genes: WP_033359742.1

15. Fructose-bisphosphatase, EC 3.1.3.11
   D-Fructose 1,6-bisphosphate + H2O -> D-Fructose 6-phosphate + Phosphate  (cytosol)
   Genes: WP_033358377.1 or WP_033358431.1

16. PEPCK re, EC 4.1.1.32
   GTP + Oxaloacetate -> CO2 + GDP + Phosphoenolpyruvate  (cytosol)
   Genes: WP_033358610.1

17. Phosphoglycerate mutase, EC 5.4.2.12
   D-Glycerate 2-phosphate <-> 3-Phospho-D-glycerate  (cytosol)
   Genes: WP_033361245.1 or WP_033363457.1 or WP_052387559.1 or WP_052387608.1

18. 1,4-alpha-glucan branching enzyme (glycogen -> bglycogen), EC 2.4.1.18
   Glycogen -> Branching glycogen  (cytosol)
   Genes: WP_033362944.1

19. Glycogen phosphorylase, EC 2.4.1.1
   Branching glycogen + Phosphate -> D-Glucose 1-phosphate  (cytosol)
   Genes: WP_033360063.1 or WP_033362913.1

20. Glucose-1-phosphate adenylyltransferase, EC 2.7.7.27
   ATP + D-Glucose 1-phosphate + H+ -> ADPglucose + Diphosphate  (cytosol)
   Genes: WP_033362200.1 or WP_033362947.1

21. Glycogen synthase (ADPGlc), EC 2.4.1.21
   ADPglucose -> ADP + Glycogen + H+  (cytosol)
   Genes: WP_063745620.1

22. Glycogen phosphorylase
   Glycogen + Phosphate -> D-Glucose 1-phosphate  (cytosol)
   Genes: WP_033358211.1 or WP_033360063.1 or WP_033362913.1 or WP_033362944.1

23. Glycogen debranching enzyme (bglycogen -> glycogen), EC 2.4.1.18
   Branching glycogen -> Glycogen  (cytosol)
   Genes: WP_052388038.1